IMP biosynthesis via salvage pathway in Companilactobacillus heilongjiangensis

Class: Purine metabolism. Proteins placed by automatic annotation (unreviewed entries).

Sub-pathway: IMP from hypoxanthine
Step 1 of 1: hypoxanthine phosphoribosyltransferase (EC 2.4.2.8). Genes: JP39_01770 (A0A0K2LA82)
  GMP + diphosphate = guanine + 5-phospho-alpha-D-ribose 1-diphosphate [RHEA:25424]
  IMP + diphosphate = hypoxanthine + 5-phospho-alpha-D-ribose 1-diphosphate [RHEA:17973]
